A KEGG organism pathway
Organism: Weissella koreensis (Prokaryotes > Bacteria > Bacilli > Weissella)
Projected from a reference pathway through KEGG orthologs, so not all of it need apply to this organism.

## Reactions
- trans-3-Chloro-2-propene-1-ol => trans-3-Chloroallyl aldehyde. trans-3-Chloro-2-propene-1-ol + NAD+ <=> trans-3-Chloroallyl aldehyde + NADH + H+ (R05233, EC 1.1.1.1). Catalysed by acetaldehyde dehydrogenase / alcohol dehydrogenase: WKK_04280; alcohol dehydrogenase, propanol-preferring: WKK_02580.
- cis-3-Chloro-2-propene-1-ol => cis-3-Chloroallyl aldehyde. cis-3-Chloro-2-propene-1-ol + NAD+ <=> cis-3-Chloroallyl aldehyde + NADH + H+ (R05234, EC 1.1.1.1). Catalysed by acetaldehyde dehydrogenase / alcohol dehydrogenase: WKK_04280; alcohol dehydrogenase, propanol-preferring: WKK_02580.

This pathway is Chloroalkane and chloroalkene degradation - Weissella koreensis.
KEGG pathway wko00625
Class: Metabolism > Xenobiotics biodegradation and metabolism
